Aminosugar metabolism in Psychrobacter glaciei
Subsystem of Psychrobacter_glaciei_A27_bc71_testmultiplegenomes (TheMEMOLab/SalmonMicrobialGenomeAtlas_SMGA), a genome-scale metabolic model of Psychrobacter glaciei. It holds 7 reactions and 9 genes.

reaction | equation | compartment | EC | gene rule | PMID
Hexosaminidase | N,N-diacetylchitobiose + H2O <-> 2 N-acetyl-D-glucosamine | cytosol | 3.2.1.52 | Psychrobacter_glaciei_A27_bc71__testmultiplegenomes.RAST.CDS.573 | -
Glutamine-Fructose-6-Phosphate Transaminase | D-Fructose 6-phosphate + L-glutamine -> D-Glucosamine 6-phosphate + L-glutamate | cytosol | 2.6.1.16 | Psychrobacter_glaciei_A27_bc71__testmultiplegenomes.RAST.CDS.38 or Psychrobacter_glaciei_A27_bc71__testmultiplegenomes.RAST.CDS.37 | -
UDP-N-Acetylglucosamine Diphosphorylase | N-Acetyl-D-glucosamine 1-phosphate + H+ + UTP -> Diphosphate + UDP-N-acetyl-alpha-D-glucosamine(2-) | cytosol | 2.7.7.23 | Psychrobacter_glaciei_A27_bc71__testmultiplegenomes.RAST.CDS.36 and Psychrobacter_glaciei_A27_bc71__testmultiplegenomes.RAST.CDS.36 | -
UDP-N-acetyl-D-glucosamine 2-epimerase (Hydrolysis) | H2O + UDP-N-acetyl-alpha-D-glucosamine(2-) <-> N-acetyl-D-mannosamine + H+ + UDP | cytosol | 3.2.1.183, 5.1.3.14, 5.1.3.7 | Psychrobacter_glaciei_A27_bc71__testmultiplegenomes.RAST.CDS.312 | -
N-acetylneuraminate synthase | N-acetyl-D-mannosamine + H2O + Phosphoenolpyruvate -> N-acetylneuraminate + phosphate | cytosol | - | Psychrobacter_glaciei_A27_bc71__testmultiplegenomes.RAST.CDS.314 | -
UDP-N-acetylglucosamine acyltransferase | (R)-3-Hydroxytetradecanoyl-[acyl-carrier protein] + UDP-N-acetyl-alpha-D-glucosamine(2-) <-> acyl carrier protein + UDP-3-O-(3-hydroxytetradecanoyl)-N-acetylglucosamine | cytosol | 2.3.1.129 | Psychrobacter_glaciei_A27_bc71__testmultiplegenomes.RAST.CDS.2375 or Psychrobacter_glaciei_A27_bc71__testmultiplegenomes.RAST.CDS.885 | -
UDP-N-acetylglucosamine 1-carboxyvinyltransferase (EC 2.5.1.7) | Phosphoenolpyruvate + UDP-N-acetyl-alpha-D-glucosamine(2-) <-> phosphate + UDP-N-acetyl-3-O-(1-carboxyvinyl)-D-glucosamine | cytosol | 2.5.1.7 | Psychrobacter_glaciei_A27_bc71__testmultiplegenomes.RAST.CDS.2829 | -